Glutathione metabolism in Streptomyces vinaceus

Class: Sulfur metabolism. Proteins placed by automatic annotation (unreviewed entries).

Member: gamma-glutamyltransferase (EC 2.3.2.2); glutathione gamma-glutamate hydrolase (EC 3.4.19.13). Genes: ggt (CP980_06645, A0A5J6J0I7)
  an N-terminal (5-L-glutamyl)-[peptide] + an alpha-amino acid = 5-L-glutamyl amino acid + an N-terminal L-alpha-aminoacyl-[peptide] [RHEA:23904]
  an S-substituted glutathione + H2O = an S-substituted L-cysteinylglycine + L-glutamate [RHEA:59468]
  glutathione + H2O = L-cysteinylglycine + L-glutamate [RHEA:28807]
